# Starch and sucrose metabolism - Rhinopithecus roxellana (golden snub-nosed monkey)
KEGG pathway rro00500
Organism: Rhinopithecus roxellana (golden snub-nosed monkey) (Eukaryotes > Animals > Mammals > Primates)
Genes are placed on KEGG's reference pathway by orthology. The organism may not use every step.
Class: Metabolism > Carbohydrate metabolism

Glycogen biosynthesis, glucose-1P => glycogen/starch (module M00854, complete in this genome)
Step 1: D-Glucose 1-phosphate => UDP-glucose. UTP + D-Glucose 1-phosphate <=> Diphosphate + UDP-glucose (R00289, EC 2.7.7.9). Catalysed by UTP--glucose-1-phosphate uridylyltransferase: UGP2 (104676788).
Step 2: UDP-glucose => Amylose. UDP-glucose + Amylose <=> UDP + Amylose (R00292, EC 2.4.1.11). Catalysed by glycogen synthase: GYS2 (104660892), GYS1 (104666538); glycogenin: GYG1 (104671556).
Step 3: From the substrate of step 1: D-Glucose 1-phosphate => ADP-glucose. Reaction R00948. No gene is listed for this step.
Step 4: ADP-glucose => Amylose. Reaction R02421. No gene is listed for this step.
Step 5: Amylose <=> Starch (R02110, EC 2.4.1.18). Catalysed by 1,4-alpha-glucan branching enzyme: GBE1 (104656452).

Glycogen degradation, glycogen => glucose-6P (module M00855, complete in this genome)
Step 1: Starch => D-Glucose 1-phosphate. Starch + Orthophosphate <=> Amylose + D-Glucose 1-phosphate (R02111, EC 2.4.1.1). Catalysed by glycogen phosphorylase: PYGB (104661021), PYGM (104662855), PYGL (104682740); glycogen debranching enzyme: AGL (104673244).
Step 2: D-Glucose 1-phosphate <=> D-Glucose 6-phosphate (R08639, EC 5.4.2.2). Catalysed by phosphoglucomutase: PGM1 (104668067).

Further reactions
- D-Glucose => D-Glucose 6-phosphate. ATP + D-Glucose <=> ADP + D-Glucose 6-phosphate (R00299, EC 2.7.1.1, 2.7.1.2). Catalysed by hexokinase: HKDC1 (104661961), HK1 (104661963), HK2 (104674833), HK3 (104680441); glucokinase: GCK (104671144).
- D-Glucose 6-phosphate => D-Glucose. D-Glucose 6-phosphate + H2O <=> D-Glucose + Orthophosphate (R00303, EC 3.1.3.9). Catalysed by glucose-6-phosphatase: G6PC3 (104654704), G6PC2 (104655034), G6PC1 (104679987).
- alpha,alpha-Trehalose => D-Glucose. alpha,alpha-Trehalose + H2O <=> 2 D-Glucose (R00010, EC 3.2.1.28). Catalysed by alpha,alpha-trehalase: TREH (104665585).
- D-Glucose 6-phosphate <=> D-Fructose 6-phosphate (R00771, EC 5.3.1.9). Catalysed by glucose-6-phosphate isomerase: GPI (104659559), 104682438.
- D-Glucose 1-phosphate => alpha-D-Glucose 1,6-bisphosphate. 3-Phospho-D-glyceroyl phosphate + D-Glucose 1-phosphate <=> 3-Phospho-D-glycerate + alpha-D-Glucose 1,6-bisphosphate (R01660, EC 2.7.1.106). Catalysed by glucose-1,6-bisphosphate synthase: PGM2L1 (104665121).
- Cellobiose => D-Glucose. Cellobiose + H2O <=> 2 D-Glucose (R00306, EC 3.2.1.21). Catalysed by beta-glucosidase: 104673241.
- Cellodextrin => Cellobiose + D-Glucose. Cellodextrin + (n-2) H2O <=> (n-2) D-Glucose + Cellobiose (R02887, EC 3.2.1.21). Catalysed by beta-glucosidase: 104673241.
- Starch => D-Glucose. Starch + H2O <=> D-Glucose + Starch (R01790, EC 3.2.1.3). Catalysed by maltase-glucoamylase: MGAM2 (104655094), MGAM (104659721).
- Starch <=> Dextrin + Maltose (R02112, EC 3.2.1.1). Catalysed by alpha-amylase: 104669569.
- Maltose => D-Glucose. Maltose + H2O <=> 2 D-Glucose (R00028, EC 3.2.1.20). Catalysed by maltase-glucoamylase: MGAM2, MGAM; lysosomal alpha-glucosidase: GAA (104675242); neutral alpha-glucosidase C: GANC (104665263).
- Dextrin => D-Glucose. Dextrin + H2O <=> D-Glucose + Dextrin (R01791, EC 3.2.1.10, 3.2.1.3). Catalysed by sucrase-isomaltase: SI (104658581); maltase-glucoamylase: MGAM2, MGAM.
- Maltodextrin => Maltose. Maltodextrin + H2O <=> Maltose (R11262, EC 3.2.1.1). Catalysed by alpha-amylase: 104669569.
- UDP-glucose => D-Glucose 1-phosphate. UDP-glucose + H2O <=> UMP + D-Glucose 1-phosphate (R00287, EC 3.6.1.9). Catalysed by ectonucleotide pyrophosphatase/phosphodiesterase family member 1/3: ENPP3 (104657740), ENPP1 (104657741).
- Sucrose => D-Glucose + D-Fructose. Sucrose + H2O <=> D-Fructose + D-Glucose (R00801, EC 3.2.1.10, 3.2.1.20, 3.2.1.48). Catalysed by sucrase-isomaltase: SI; maltase-glucoamylase: MGAM2, MGAM; lysosomal alpha-glucosidase: GAA; neutral alpha-glucosidase C: GANC.
- D-Fructose => D-Fructose 6-phosphate. ATP + D-Fructose <=> ADP + D-Fructose 6-phosphate (R00760, EC 2.7.1.1). Catalysed by hexokinase: HKDC1, HK1, HK2, HK3.
- Isomaltose => D-Glucose. Isomaltose + H2O <=> alpha-D-Glucose + D-Glucose (R01718, EC 3.2.1.10). Catalysed by sucrase-isomaltase: SI.
- beta-D-Glucoside => D-Glucose. beta-D-Glucoside + H2O <=> D-Glucose + ROH (R03527, EC 3.2.1.21). Catalysed by beta-glucosidase: 104673241.

Other genes on the map
- PGM2 (104664350): phosphoglucomutase-2 [K15779; EC 5.4.2.2, 5.4.2.7]

Compounds on the reference map, across all species
UDP-glucose; D-Glucose; D-Fructose 6-phosphate; Sucrose; D-Glucose 6-phosphate; D-Fructose; D-Glucose 1-phosphate; Cellobiose; Maltose; Isomaltose; Starch; Dextran; GDP-glucose; ADP-glucose; CDP-glucose; beta-D-Glucose 1-phosphate; alpha,alpha'-Trehalose 6-phosphate; Amylose; Dextrin; Cellulose; beta-D-Glucoside; 1,3-beta-D-Glucan; Cyclomaltodextrin; alpha,alpha-Trehalose; alpha-D-Glucose 1,6-bisphosphate; Levanbiose; Cellodextrin; Maltodextrin; Sucrose 6'-phosphate; Maltose 6'-phosphate; (2,1-beta-D-Fructosyl)n; 6-Phospho-beta-D-glucosyl-(1,4)-D-glucose; 3-Ketosucrose; Levan; 1-alpha-D-[(1->4)-alpha-D-Glucosyl](n-1)-alpha-D-glucopyranoside; Sucrose 6-phosphate; alpha-Maltose 1-phosphate

Modules complete in this genome
- Glycogen degradation, glycogen => glucose-6P (M00855)
- Glycogen biosynthesis, glucose-1P => glycogen/starch (M00854)

Related pathways
- Glycolysis / Gluconeogenesis; Amino sugar and nucleotide sugar metabolism
